Organism: Paenibacillus pectinilyticus. Proteins placed by automatic annotation (unreviewed entries).

Member: 6-carboxytetrahydropterin synthase (EC 4.1.2.50). Genes: A8709_29535 (A0A1C0ZV65)
  7,8-dihydroneopterin 3'-triphosphate + H2O = 6-carboxy-5,6,7,8-tetrahydropterin + triphosphate + acetaldehyde + 2 H(+) [RHEA:27966]
Member: 7-carboxy-7-deazaguanine synthase (EC 4.3.99.3). Genes: queE (A8709_29540, A0A1C0ZV71)
  6-carboxy-5,6,7,8-tetrahydropterin + H(+) = 7-carboxy-7-carbaguanine + NH4(+) [RHEA:27974]
Member: 7-cyano-7-deazaguanine synthase (EC 6.3.4.20). Genes: queC (A8709_29545, A0A1C0ZV73)
  7-carboxy-7-carbaguanine + NH4(+) + 2 ATP = 7-cyano-7-carbaguanine + 2 AMP + 2 diphosphate + 2 H(+) [RHEA:27982]

Pathway: 7-cyano-7-deazaguanine biosynthesis (purine metabolism) in Paenibacillus pectinilyticus.
